Hypericibacter-adhaerens (paromita98/RECONSTRUCTION-OF-GENOME-SCALE-METABOLIC-MODEL): formaldehyde assimilation III (dihydroxyacetone cycle)
Organism: Hypericibacter adhaerens
27 reactions and 7 genes.

- H2O + D-fructose-1,6-bisphosphate → Phosphate + D-fructose-6-phosphate in the cytosol. D-Fructose-1,6-bisphosphate 1-phosphohydrolase (EC 3.1.3.11), encoded by NZ_CP042582_1_2937500_2936559.
- D-fructose-6-phosphate + Glyceraldehyde3-phosphate ⇌ D-Xylulose5-phosphate + D-Erythrose4-phosphate in the cytosol. D-Fructose 6-phosphate:D-glyceraldehyde-3-phosphate glycolaldehyde transferase (EC 2.2.1.1), encoded by NZ_CP042582_1_4390908_4392818.
- Formaldehyde + D-Xylulose5-phosphate → Glycerone + Glyceraldehyde3-phosphate in the cytosol. D-Xylulose-5-phosphate:formaldehyde glycolaldehydetransferase (EC 2.2.1.3), encoded by NZ_CP042582_1_4390908_4392818.
- Glyceraldehyde3-phosphate ⇌ Glycerone-phosphate in the cytosol. D-glyceraldehyde-3-phosphate aldose-ketose-isomerase (EC 5.3.1.1), encoded by NZ_CP042582_1_2544143_2543394.
- D-fructose-1,6-bisphosphate ⇌ Glycerone-phosphate + Glyceraldehyde3-phosphate in the cytosol. D-fructose-1,6-bisphosphate D-glyceraldehyde-3-phosphate-lyase (glycerone-phosphate-forming) (EC 4.1.2.13, 4.1.2.7), no gene assigned.
- Sedoheptulose 1,7-bisphosphate ⇌ Glycerone-phosphate + D-Erythrose4-phosphate in the cytosol. Sedoheptulose 1,7-bisphosphate D-glyceraldehyde-3-phosphate-lyase (EC 4.1.2.13, 4.1.2.7), no gene assigned.
- D-fructose-1-phosphate ⇌ Glycerone-phosphate + D-Glyceraldehyde in the cytosol. D-Fructose 1-phosphate D-glyceraldehyde-3-phosphate-lyase (EC 4.1.2.13, 4.1.2.7), no gene assigned.
- 1,6-di-O-phosphonato-beta-D-fructofuranose ⇌ Glycerone-phosphate + Glyceraldehyde3-phosphate in the cytosol. beta-D-fructose-1,6-bisphosphate D-glyceraldehyde-3-phosphate-lyase (glycerone-phosphate-forming) (EC 4.1.2.13, 4.1.2.7), no gene assigned.
- Phosphate + NAD + Glyceraldehyde3-phosphate ⇌ H+ + NADH + 1,3-Bisphospho-D-glycerate in the cytosol. D-Glyceraldehyde-3-phosphate:NAD+ oxidoreductase(phosphorylating) (EC 1.2.1.12), encoded by NZ_CP042582_1_4393162_4394172.
- 3-Phosphoglycerate + ATP ⇌ ADP + 1,3-Bisphospho-D-glycerate in the cytosol. ATP:3-phospho-D-glycerate 1-phosphotransferase (EC 2.7.2.3), encoded by NZ_CP042582_1_5305672_5304482.
- Glyceraldehyde3-phosphate + Sedoheptulose7-phosphate ⇌ ribose-5-phosphate + D-Xylulose5-phosphate in the cytosol. Sedoheptulose-7-phosphate:D-glyceraldehyde-3-phosphate glycolaldehyde transferase (EC 2.2.1.1), encoded by NZ_CP042582_1_4390908_4392818.
- ribose-5-phosphate ⇌ D-Ribulose5-phosphate in the cytosol. D-ribose-5-phosphate aldose-ketose-isomerase (EC 5.3.1.6), no gene assigned.
- D-Ribulose5-phosphate ⇌ D-Xylulose5-phosphate in the cytosol. D-Ribulose-5-phosphate 3-epimerase (EC 5.1.3.1), encoded by NZ_CP042582_1_5723529_5722855.
- TPP + D-Xylulose5-phosphate ⇌ Glyceraldehyde3-phosphate + 2-(1,2-Dihydroxyethyl)-TPP in the cytosol. D-xylulose-5-phosphate:thiamin diphosphate glycolaldehydetransferase (EC 2.2.1.1), encoded by NZ_CP042582_1_4390908_4392818.
- Glyceraldehyde3-phosphate + Sedoheptulose7-phosphate ⇌ D-fructose-6-phosphate + D-Erythrose4-phosphate in the cytosol. sedoheptulose-7-phosphate:D-glyceraldehyde-3-phosphate glyceronetransferase (EC 2.2.1.2), encoded by NZ_CP042582_1_5221100_5221735.
- Glyceraldehyde3-phosphate + 6-O-phosphonato-beta-D-fructofuranose ⇌ D-Xylulose5-phosphate + D-Erythrose4-phosphate in the cytosol. beta-D-Fructose 6-phosphate:D-glyceraldehyde-3-phosphate glycolaldehyde transferase (EC 2.2.1.1), encoded by NZ_CP042582_1_4390908_4392818.
- Glyceraldehyde3-phosphate + Sedoheptulose7-phosphate ⇌ D-Xylulose5-phosphate + alpha-D-Ribose 5-phosphate in the cytosol. Sedoheptulose-7-phosphate:D-glyceraldehyde-3-phosphate glycolaldehyde transferase (EC 2.2.1.1), encoded by NZ_CP042582_1_4390908_4392818.
- alpha-D-Ribose 5-phosphate ⇌ D-Ribulose5-phosphate in the cytosol. D-ribose-5-phosphate aldose-ketose-isomerase (EC 5.3.1.6), no gene assigned.
- Aminofructose 6-phosphate + alpha-D-Ribose 5-phosphate ⇌ Sedoheptulose7-phosphate + Iminoerythrose 4-phosphate in the cytosol. sedoheptulose-7-phosphate:D-glyceraldehyde-3-phosphate glycolaldehydetransferase (EC 2.2.1.1), encoded by NZ_CP042582_1_4390908_4392818.
- ribose-5-phosphate + Aminofructose 6-phosphate ⇌ Sedoheptulose7-phosphate + Iminoerythrose 4-phosphate in the cytosol. sedoheptulose-7-phosphate:D-glyceraldehyde-3-phosphate glycolaldehydetransferase (EC 2.2.1.1), encoded by NZ_CP042582_1_4390908_4392818.
- TPP + Sedoheptulose7-phosphate ⇌ ribose-5-phosphate + 2-(1,2-Dihydroxyethyl)-TPP in the cytosol. D-Sedoheptulose-7-phosphate:thiamin diphosphate glycolaldehydetransferase (EC 2.2.1.1), encoded by NZ_CP042582_1_4390908_4392818.
- Formaldehyde + 2-(1,2-Dihydroxyethyl)-TPP → TPP + Glycerone in the cytosol. alpha,beta-Dihydroxyethyl-TPP:formaldehyde glycolaldehydetransferase (EC 2.2.1.3), encoded by NZ_CP042582_1_4390908_4392818.
- TPP + Sedoheptulose7-phosphate ⇌ 2-(1,2-Dihydroxyethyl)-TPP + alpha-D-Ribose 5-phosphate in the cytosol. D-Sedoheptulose-7-phosphate:thiamin diphosphate glycolaldehydetransferase (EC 2.2.1.1), encoded by NZ_CP042582_1_4390908_4392818.
- ATP + Glycerone → H+ + ADP + Glycerone-phosphate in the cytosol. ATP:glycerone phosphotransferase (EC 2.7.1.29), no gene assigned.
- H2O + 1,6-di-O-phosphonato-beta-D-fructofuranose → Phosphate + 6-O-phosphonato-beta-D-fructofuranose in the cytosol. beta-D-Fructose 1,6-bisphosphate 1-phosphohydrolase (EC 3.1.3.11), encoded by NZ_CP042582_1_2937500_2936559.
- H2O + 1,6-di-O-phosphonato-beta-D-fructofuranose → Phosphate + D-fructose-6-phosphate in the cytosol. Fructose-bisphosphatase (EC 3.1.3.11), encoded by NZ_CP042582_1_2937500_2936559.
- L-ribulose-5-phosphate ⇌ L-Xylulose 5-phosphate in the cytosol. Ribulose Phosphate 3 Epimerase (EC 5.1.3.1), encoded by NZ_CP042582_1_5723529_5722855.

Genes: NZ_CP042582_1_2937500_2936559, NZ_CP042582_1_2544143_2543394, NZ_CP042582_1_4393162_4394172, NZ_CP042582_1_4390908_4392818, NZ_CP042582_1_5305672_5304482, NZ_CP042582_1_5723529_5722855, NZ_CP042582_1_5221100_5221735